MapMan bin: Phytohormone action > abscisic acid > conjugation and degradation > abscisic acid hydroxylase
Species: Allium sativum
Database: MapMan bin assignment (PLAZA 5.0)
Identifier: 11.1.3.2
Parent bin: Phytohormone action > abscisic acid > conjugation and degradation

Genes assigned to this bin (4):
Asa2G02497, Asa0G05517, Asa6G05801, Asa1G00338
